L-homocysteine biosynthesis in Phytoactinopolyspora mesophila

Class: Amino-acid biosynthesis. Proteins placed by automatic annotation (unreviewed entries).

Sub-pathway: L-homocysteine from S-adenosyl-L-homocysteine
Step 1 of 1: adenosylhomocysteinase (EC 3.13.2.1). Genes: ahcY (F7O44_19315, A0A7K3M7C3)
  S-adenosyl-L-homocysteine + H2O = L-homocysteine + adenosine [RHEA:21708]
